Protein homeostasis > ubiquitin-proteasome system > N-degron pathways > Ac/N-degron pathway
Marchantia polymorpha, MapMan bin assignment (MapMan store resource 538)

Identifier: 19.2.1.1
Parent bin: Protein homeostasis > ubiquitin-proteasome system > N-degron pathways
Child terms with annotated genes: Protein homeostasis > ubiquitin-proteasome system > N-degron pathways > Ac/N-degron pathway > Doa10 E3 ubiquitin ligase complex (3)

Protein homeostasis > ubiquitin-proteasome system > N-degron pathways > Ac/N-degron pathway > Doa10 E3 ubiquitin ligase complex (3):
mapoly0002s0227 mapoly0008s0153 mapoly0082s0015
